One subsystem of AGORA2 Geobacillus stearothermophilus ATCC 7953, a genome-scale metabolic model of Geobacillus stearothermophilus ATCC 7953, version 2.01: 18 reactions and 7 genes.
Reactions are grouped by the subsystem they have in other AGORA2 strains.

- 2-Demethylmenaquinone 8 + S-Adenosyl-L-methionine <=> S-Adenosyl-L-homocysteine + H+ + Menaquinone 8 in the cytoplasm. S-adenosylmethione:2-demthylmenaquinone methyltransferase (menaquinone 8), no gene assigned.
- 4-hydroxybenzoate + all-trans-Octaprenyl diphosphate => 3-Octaprenyl-4-hydroxybenzoate + Diphosphate in the cytoplasm. Hydroxybenzoate octaprenyltransferase (EC 2.5.1.39), no gene assigned.
- 3-Octaprenyl-4-hydroxybenzoate + H+ => 2-Octaprenylphenol + CO2 in the cytoplasm. Octaprenyl-hydroxybenzoate decarboxylase (EC 4.1.1.-), no gene assigned.
- 2-Octaprenylphenol + H+ + NADPH + O2 => 2-Octaprenyl-6-hydroxyphenol + H2O + NADP+ in the cytoplasm. R04987 (EC 1.14.13.-), encoded by g.241233.CDS.90.
- 2-Octaprenyl-6-hydroxyphenol + S-Adenosyl-L-methionine => 2-Octaprenyl-6-methoxyphenol + S-Adenosyl-L-homocysteine + H+ in the cytoplasm. 2-octaprenyl-6-hydroxyphenol methylase (EC 2.1.1.222, 2.1.1.64), no gene assigned.
- 2-Octaprenyl-6-methoxyphenol + 2 ATP + 3 H2O + NAD+ => 2-Octaprenyl-6-methoxy-1,4-benzoquinol + 2 ADP + 3 H+ + NADH + 2 phosphate in the cytoplasm. 2-octaprenyl-6-methoxyphenol hydroxylase (anaerobic) (EC 1.14.13.-), no gene assigned.
- 2-Octaprenyl-6-methoxy-1,4-benzoquinol + S-Adenosyl-L-methionine => 2-Octaprenyl-3-methyl-6-methoxy- 1,4-benzoquinol + S-Adenosyl-L-homocysteine + H+ in the cytoplasm. 2-Octaprenyl-6-methoxy-benzoquinol methylase (EC 2.1.1.201), no gene assigned.
- 2-Octaprenyl-3-methyl-6-methoxy- 1,4-benzoquinol + 2 ATP + 3 H2O + NAD+ => 2-Octaprenyl-3-methyl-5-hydroxy-6-methoxy-1,4-benzoquinol + 2 ADP + 3 H+ + NADH + 2 phosphate in the cytoplasm. 2-Octaprenyl-3-methyl-6-methoxy-1,4-benzoquinol hydroxylase (anaerobic) (EC 1.14.13.-), no gene assigned.
- 2-Octaprenyl-3-methyl-5-hydroxy-6-methoxy-1,4-benzoquinol + S-Adenosyl-L-methionine => S-Adenosyl-L-homocysteine + H+ + Ubiquinol-8 in the cytoplasm. 3-Dimethylubiquinonol 3-methyltransferase (EC 2.1.1.64), no gene assigned.
- 2-Octaprenylphenol + 2 ATP + 3 H2O + NAD+ => 2-Octaprenyl-6-hydroxyphenol + 2 ADP + 3 H+ + NADH + 2 phosphate in the cytoplasm. 2-Octaprenylphenol hydroxylase (anaerobic), no gene assigned.
- chorismate <=> Isochorismate in the cytoplasm. isochorismate synthase (EC 5.4.99.6), encoded by g.241233.CDS.931.
- 2-Oxoglutarate + H+ + Isochorismate => 2-Succinyl-5-enolpyruvyl-6-hydroxy-3-cyclohexene-1-carboxylate + CO2 in the cytoplasm. 2-succinyl-5-enolpyruvyl-6-hydroxy-3-cyclohexene-1-carboxylic-acid synthase (EC 2.2.1.9), encoded by g.241233.CDS.1305.
- 2-Succinyl-5-enolpyruvyl-6-hydroxy-3-cyclohexene-1-carboxylate => 2-Succinyl-6-hydroxy-2,4-cyclohexadiene-1-carboxylate + Pyruvate in the cytoplasm. 2-succinyl-6-hydroxy-2,4-cyclohexadiene-1-carboxylate synthase (EC 4.2.99.20), encoded by g.241233.CDS.1694.
- 2-Succinyl-6-hydroxy-2,4-cyclohexadiene-1-carboxylate => H2O + o-Succinylbenzoate in the cytoplasm. O-succinylbenzoate-CoA synthase (EC 4.2.1.-), encoded by g.241233.CDS.1264.
- ATP + CoA + o-Succinylbenzoate => AMP + Diphosphate + O-Succinylbenzoyl-CoA in the cytoplasm. o-succinylbenzoate-CoA ligase (EC 6.2.1.26), encoded by g.241233.CDS.1453.
- H+ + O-Succinylbenzoyl-CoA => 1,4-Dihydroxy-2-naphthoyl-CoA + H2O in the cytoplasm. 1,4-dihydroxy-2-naphthoyl-CoA synthase, encoded by g.241233.CDS.1069.
- O-Succinylbenzoyl-CoA => CoA + 1,4-Dihydroxy-2-naphthoate in the cytoplasm. naphthoate synthase (EC 4.1.3.36), encoded by g.241233.CDS.1069.
- 1,4-Dihydroxy-2-naphthoate + H+ + all-trans-Octaprenyl diphosphate => 2-Demethylmenaquinol 8 + CO2 + Diphosphate in the cytoplasm. 1,4-dihydroxy-2-naphthoate octaprenyltransferase (EC 2.5.1.74), no gene assigned.

Genes: g.241233.CDS.1069, g.241233.CDS.931, g.241233.CDS.90, g.241233.CDS.1305, g.241233.CDS.1694, g.241233.CDS.1453, g.241233.CDS.1264

Subsystem: Ubiquinone and other terpenoid-quinone biosynthesis